One subsystem of EMBL GEMs Fictibacillus enclensis NIO 1003, a genome-scale metabolic model of Fictibacillus enclensis NIO 1003: 3 reactions and 2 genes.
The model file names no subsystems; reactions are grouped by the subsystem or pathway that their identifiers have in BiGG, VMH, KEGG or MetaCyc, so a group may be only a fragment of its pathway.

1. Ribitol transport in via proton symporter
   H+ [extracellular space] + Ribitol [extracellular space] -> H+ [cytosol] + Ribitol [cytosol]

2. Ribitol dehydrogenase, EC 1.1.1.56
   Nicotinamide adenine dinucleotide + Ribitol <-> H+ + Nicotinamide adenine dinucleotide - reduced + D-Ribulose  (cytosol)
   Genes: WP_061974751.1

3. RBK Dr, EC 2.7.1.16, 2.7.1.47
   ATP + D-Ribulose -> ADP + H+ + D-Ribulose 5-phosphate  (cytosol)
   Genes: WP_061971726.1

Subsystem: Pentose and glucuronate interconversions